A KEGG organism pathway
Organism: Alicyclobacillus dauci (Prokaryotes > Bacteria > Bacilli > Alicyclobacillus)
The steps and any description are KEGG's general ones. This genome's genes are matched to them by orthology.

Reactions
* 3-Hydroxy-3-(4-methylpent-3-en-1-yl)glutaryl-CoA => 7-Methyl-3-oxo-6-octenoyl-CoA. 3-Hydroxy-3-(4-methylpent-3-en-1-yl)glutaryl-CoA <=> 7-Methyl-3-oxo-6-octenoyl-CoA + Acetate (R08090, EC 4.1.3.4). Catalysed by hydroxymethylglutaryl-CoA lyase: NZD86_00455, NZD86_00730, NZD86_05180, NZD86_21985.
* 7-Methyl-3-oxo-6-octenoyl-CoA => 5-Methylhex-4-enoyl-CoA. 7-Methyl-3-oxo-6-octenoyl-CoA + CoA <=> 5-Methylhex-4-enoyl-CoA + Acetyl-CoA (R08091, EC 2.3.1.16). Catalysed by acetyl-CoA acyltransferase: NZD86_04400, NZD86_16080, NZD86_18455.
* 5-Methyl-3-oxo-4-hexenoyl-CoA => 3-Methylcrotonyl-CoA. 5-Methyl-3-oxo-4-hexenoyl-CoA + CoA <=> 3-Methylcrotonyl-CoA + Acetyl-CoA (R08095, EC 2.3.1.16). Catalysed by acetyl-CoA acyltransferase: NZD86_04400, NZD86_16080, NZD86_18455.

Compounds on the reference map, across all species
Acetyl-CoA; 2-Methylpropanoyl-CoA; (+)-Camphor; (-)-Camphor; 3-(4-Methylpent-3-en-1-yl)pent-2-enedioyl-CoA; Geranial; Geraniol; Geranoyl-CoA; alpha-Pinene-oxide; 5-Oxo-1,2-campholide; (+)-Bornane-2,5-dione; 3-Methylcrotonyl-CoA; (+)-exo-5-Hydroxycamphor; (Z)-2-Methyl-5-isopropylhexa-2,5-dienal; 3-Hydroxy-3-(4-methylpent-3-en-1-yl)glutaryl-CoA; [(1R)-2,2,3-Trimethyl-5-oxocyclopent-3-enyl]acetyl-CoA; cis-Citral; (R)-(+)-Citronellal; beta-Citronellol; Nerol; alpha-Pinene; Pinocarvone; (S)-(-)-Citronellal; (-)-Citronellol; Myrtenol; Myrtenal; Myrtenic acid; Pinocarveol; trans-2-Methyl-5-isopropylhexa-2,5-dienal; trans-2-Methyl-5-isopropylhexa-2,5-dienoic acid; cis-2-Methyl-5-isopropylhexa-2,5-dienoic acid; trans-2-Methyl-5-isopropylhexa-2,5-dienoyl-CoA; cis-2-Methyl-5-isopropylhexa-2,5-dienoyl-CoA; 3-Hydroxy-2,6-dimethyl-5-methylene-heptanoyl-CoA; 2,6-Dimethyl-5-methylene-3-oxo-heptanoyl-CoA; 3-Isopropylbut-3-enoyl-CoA; 3-Isopropyl-3-butenoic acid; Geranic acid; Citronellate; Citronellyl-CoA; trans-Geranyl-CoA; 7-Methyl-3-oxo-6-octenoyl-CoA; (2E)-5-Methylhexa-2,4-dienoyl-CoA; 3-Hydroxy-5-methylhex-4-enoyl-CoA; 5-Methylhex-4-enoyl-CoA; 5-Methyl-3-oxo-4-hexenoyl-CoA; [(1R)-2,2,3-Trimethyl-5-oxocyclopent-3-enyl]acetate; Bornane-2,6-dione; [(2R)-3,3,4-Trimethyl-6-oxo-3,6-dihydro-1H-pyran-2-yl]acetyl-CoA; (+)-6-exo-Hydroxycamphor; (+)-6-endo-Hydroxycamphor; [(1S)-4-Hydroxy-2,2,3-trimethylcyclopent-3-enyl]acetate; (-)-Bornane-2,5-dione; (-)-5-Oxo-1,2-campholide; (-)-3-exo-Hydroxycamphor

The pathway described above: Pinene, camphor and geraniol degradation - Alicyclobacillus dauci
KEGG pathway adau00907
Class: Metabolism > Metabolism of terpenoids and polyketides

Related pathways
* Valine, leucine and isoleucine degradation
